# Glycoside Hydrolase family GH5_15

CAZy family.
Mechanism: Retaining e
Clan: GH-A
3D Structure Status: ( β / α ) 8 barrel
Catalytic Nucleophile/Base: Glu (experimental)
Catalytic Proton Donor: Glu (experimental)
Note: Once known as cellulase family A; many members have been assigned to subfamilies as described by Aspeborg et al. (2012) BMC Evol Biol. 12(1):186 (PMID: 22992189).

Activities (name, then the residues and bonds around the reacting bond, then the reactant):
EC 3.2.1.75: pustulan endo-b-1,6-glucosidase bDGlcp 1,6 bDGlcp 1,6 bDGlcp 1,6 bDGlcp H2O
Characterized enzymes:
endo-β-1,6-glucanase (BGN6.1), EC 3.2.1.75 - Acremonium sp. OXF C13; GenBank AAT97707.1; UniProt Q68GV7
β-1,6-glucanase (Anid-Bgl503;AN3777), EC 3.2.1.75 - Aspergillus nidulans FGSC A4; GenBank EAA59985.1; UniProt C8V716, Q5B6Q3
β-1,6-glucanase (GcnA), EC 3.2.1.75 - Epichloe festucae FL1; GenBank ABK27195.1; UniProt A0FJV0
β-1,6-glucanase (GcnA), EC 3.2.1.75 - Epichloe festucae var. lolii LP19; GenBank ABK27199.1; UniProt A0FJV4
β-1,6-glucanase, EC 3.2.1.75 - Neotyphodium sp. FCB-2002; GenBank AAN04103.1; UniProt Q8NJN4
endo-β-1,6-glucanase / pustulanase (Bgl1.6; ThBGL1.6), EC 3.2.1.75 - Trichoderma harzianum; GenBank QPZ85826.1; UniProt A0A7T3QW28
endo-β-1,6-glucanase (Bgn16.2;B16-2), EC 3.2.1.75 - Trichoderma harzianum; GenBank CAA55789.1; UniProt B9VQ16, Q12711, Q12712
β-1,6-glucanase (Bgn3), EC 3.2.1.75 - Trichoderma virens; GenBank AAL84696.1; UniProt A8HZK0, Q8TG97